PHAs Metabolism in Sulfurospirillum multivorans DSM 12446
Subsystem of EMBL GEMs Sulfurospirillum multivorans DSM 12446, a genome-scale metabolic model of Sulfurospirillum multivorans DSM 12446. It holds 6 reactions and 1 gene.
The model file names no subsystems; reactions are grouped by the subsystem or pathway that their identifiers have in BiGG, VMH, KEGG or MetaCyc, so a group may be only a fragment of its pathway.

1. 3 Hydroxyacyl ACPCoA Transacylase
   (R)-3-Hydroxydecanoyl-[acyl-carrier protein] + CoA ⇌ Acyl carrier protein + (R)-Hydroxydecanoyl-CoA  (cytosol)

2. 3 Hydroxyacyl ACPCoA Transacylase
   (R)-3-Hydroxydodecanoyl-[acyl-carrier protein] + CoA ⇌ Acyl carrier protein + (R)-3-Hydroxydodecanoyl-CoA  (cytosol)

3. 3 Hydroxyacyl ACPCoA Transacylase
   (R)-3-Hydroxyoctanoyl-[acyl-carrier protein] + CoA ⇌ Acyl carrier protein + (R)-Hydroxyoctanoyl-CoA  (cytosol)

4. 3R  3 Hydroxyacyl CoANADP oxidoreductase, EC 1.1.1.36
   3-Oxooctanoyl-CoA + H+ + NADPH ⇌ NADP+ + (R)-Hydroxyoctanoyl-CoA  (cytosol)
   Genes: WP_025344825.1

5. R  Hydroxyacyl CoANADP oxidoreductase
   3-Oxododecanoyl-CoA + H+ + NADPH ⇌ NADP+ + (R)-3-Hydroxydodecanoyl-CoA  (cytosol)
   Genes: WP_025344825.1

6. 3R  3 Hydroxyacyl CoANADP oxidoreductase, EC 1.1.1.36
   3-Oxodecanoyl-CoA + H+ + NADPH ⇌ NADP+ + (R)-Hydroxydecanoyl-CoA  (cytosol)
   Genes: WP_025344825.1